Organism: Miscanthus sinensis
Source: MapMan bin assignment (PLAZA 5.0)

Genes assigned to this bin (4):
Misin18G211800, Misin01G083500, Misin19G195900, Misin02G070900

MapMan bin: RNA processing > RNA modification > tRNA methylation > TRM8-TRM82 tRNA guanosine-methyltransferase complex > component TRM82
Identifier: 16.5.7.3.2
Parent bin: RNA processing > RNA modification > tRNA methylation > TRM8-TRM82 tRNA guanosine-methyltransferase complex
